16S rRNA modification in Methanohalophilus mahii DSM 5219

Genome GCF_000025865.1 (Euryarchaeota); 5 of 16 orthologous groups present.

- IMP4, rRNA maturation protein Rpf1 (COG2136): MMAH_RS04050 (WP_013037266.1, 150 aa)
- Nop10, rRNA maturation protein Nop10 (COG2260): MMAH_RS10385 (WP_245526218.1, 46 aa)
- Tsr3, rRNA processing protein Tsr3, pseudoU aminocarboxypropyltransferase (COG2042; EC 2.5.1.-): MMAH_RS05950 (WP_013037638.1, 168 aa)
- GAR1, rRNA processing protein Gar1 (COG3277): MMAH_RS03275 (WP_013037119.1, 86 aa)
- RlmE, 16S rRNA U1369 methylase RlmE/FtsJ (COG0293): MMAH_RS02555 (WP_013036983.1, 264 aa)
Not found in this genome: RsmA (COG0030), RsmB (COG0144), RsmC (COG2813), RsmD (COG0742), RsmE (COG1385), RsmG (COG0357), RmsH (COG0275), RsmI (COG0313), RimM (COG0806), RsuA (COG1187), YbeY (COG0319)
